# Polyketide sugar unit biosynthesis - Paraburkholderia largidicola
KEGG pathway plad00523
Organism: Paraburkholderia largidicola (Prokaryotes > Bacteria > Betaproteobacteria > Paraburkholderia)
Genes are placed on KEGG's reference pathway by orthology. The organism may not use every step.
Only part of this genome's gene assignments is listed here.
Class: Metabolism > Metabolism of terpenoids and polyketides

dTDP-L-Rha biosynthesis, Glc-1P => dTDP-L-Rha (module M00793, complete in this genome):
1) D-Glucose 1-phosphate => dTDP-glucose. dTTP + D-Glucose 1-phosphate <=> Diphosphate + dTDP-glucose (R02328, EC 2.7.7.24). Catalysed by glucose-1-phosphate thymidylyltransferase: rmlA_1 (PPGU16_24920), rmlA_2 (PPGU16_59550).
2) dTDP-glucose => dTDP-4-oxo-6-deoxy-D-glucose. dTDP-glucose <=> dTDP-4-oxo-6-deoxy-D-glucose + H2O (R06513, EC 4.2.1.46). Catalysed by dTDP-glucose 4,6-dehydratase: rfbB_1 (PPGU16_24930), rfbB_2 (PPGU16_59560).
3) dTDP-4-oxo-6-deoxy-D-glucose => dTDP-4-dehydro-beta-L-rhamnose. Reaction R06514.
4) dTDP-4-dehydro-beta-L-rhamnose => dTDP-L-rhamnose. dTDP-L-rhamnose + NADP+ <=> dTDP-4-dehydro-beta-L-rhamnose + NADPH + H+ (R02777, EC 1.1.1.133). Catalysed by dTDP-4-dehydrorhamnose reductase: PPGU16_21270, rfbD_2 (PPGU16_24900).

Modules complete in this genome:
* dTDP-L-Rha biosynthesis, Glc-1P => dTDP-L-Rha (M00793)
